Organism: Shewanella oneidensis MR-1
Source: SONE211586Cyc 22.5 (computationally predicted pathway/genome database)

Reactions in order:
1. NADH [in] + 5 H+ [in] + a ubiquinone <=> 4 H+ [out] + NAD+ [in] + a ubiquinol (EC 1.6.5.3)
   enzyme: NADH-ubiquinone oxidoreductase subunit N NuoN, encoded by nuoN (SO_1009); located in inner membrane
   enzyme: NADH-ubiquinone oxidoreductase subunit M NuoM, encoded by nuoM (SO_1010); located in inner membrane
   enzyme: NADH-ubiquinone oxidoreductase subunit L NuoL, encoded by nuoL (SO_1011); located in inner membrane
   enzyme: NADH-ubiquinone oxidoreductase subunit K NuoK, encoded by nuoK (SO_1012); located in inner membrane
   enzyme: NADH-ubiquinone oxidoreductase subunit J NuoJ, encoded by nuoJ (SO_1013); located in inner membrane
   enzyme: NADH-ubiquinone oxidoreductase subunit I NuoI, encoded by nuoI (SO_1014); located in cytosol
   enzyme: NADH-ubiquinone oxidoreductase subunit H NuoH, encoded by nuoH (SO_1015); located in inner membrane
   enzyme: NADH-ubiquinone oxidoreductase subunit G NuoG, encoded by nuoG (SO_1016)
   enzyme: NADH-ubiquinone oxidoreductase subunit F NuoF, encoded by nuoF (SO_1017); located in cytosol
   enzyme: NADH-ubiquinone oxidoreductase subunit E NuoE, encoded by nuoE (SO_1018); located in cytosol
   enzyme: NADH-ubiquinone oxidoreductase subunit CD NuoCD, encoded by nuoCD (SO_1019); located in cytosol
   enzyme: NADH-ubiquinone oxidoreductase subunit B NuoB, encoded by nuoB (SO_1020); located in inner membrane
   enzyme: NADH-ubiquinone oxidoreductase subunit A NuoA, encoded by nuoA (SO_1021); located in inner membrane
2. 2 ubiquinol + oxygen [in] + 4 H+ [in] => 2 ubiquinone + 4 H+ [out] + 2 H2O [in] (EC 1.10.3.14)
   enzyme: cytochrome d ubiquinol oxidase subunit II CydB, encoded by cydB (SO_3285); located in inner membrane
   enzyme: cytochrome d ubiquinol oxidase subunit I CydA, encoded by cydA (SO_3286); located in inner membrane

Genes (15): nuoN, nuoM, nuoL, nuoK, nuoJ, nuoI, nuoH, nuoG, nuoF, nuoE, nuoCD, nuoB, nuoA, cydB, cydA

Pathway name: NADH to cytochrome bd oxidase electron transfer I

Identifier: PWY0-1334
Pathway class: Aerobic Respiration; Electron Transfer Chains
Evidence: computational
